Glycerophospholipid metabolism in Pandoraea captiosa

Class: Membrane lipid metabolism. Proteins placed by automatic annotation (unreviewed entries).

Member: glycerol-3-phosphate dehydrogenase [NAD(P)(+)] (EC 1.1.1.94); glycerol-3-phosphate dehydrogenase (NAD(+)) (EC 1.1.1.8). Genes: gpsA (PCA31118_01707, A0A5E4ZTJ2)
  sn-glycerol 3-phosphate + NAD(+) = dihydroxyacetone phosphate + NADH + H(+) [RHEA:11092]
  sn-glycerol 3-phosphate + NADP(+) = dihydroxyacetone phosphate + NADPH + H(+) [RHEA:11096]
